Organism: Pelagovum pacificum SM1903, genome GCF_016134045.1 (Alphaproteobacteria); 9 of 12 orthologous groups of one pathway present.

- AtpA, FoF1-type ATP synthase, alpha subunit (COG0056; EC 7.1.2.2): I8N54_RS14910 (WP_140195904.1, 512 aa)
- AtpD, FoF1-type ATP synthase, beta subunit (COG0055; EC 7.1.2.2): I8N54_RS14900 (WP_140195900.1, 474 aa)
- AtpG, FoF1-type ATP synthase, gamma subunit (COG0224; EC 7.1.2.2): I8N54_RS14905 (WP_140195902.1, 296 aa)
- AtpH, FoF1-type ATP synthase, delta subunit (COG0712; EC 7.1.2.2): I8N54_RS14915 (WP_140196874.1, 188 aa)
- AtpC, FoF1-type ATP synthase, epsilon subunit (COG0355; EC 7.1.2.2): I8N54_RS14895 (WP_140195898.1, 145 aa)
- AtpB, FoF1-type ATP synthase, membrane subunit a (COG0356; EC 7.1.2.2): I8N54_RS02385 (WP_232790422.1, 254 aa)
- AtpF, FoF1-type ATP synthase, membrane subunit b or b' (COG0711; EC 7.1.2.2): I8N54_RS02395 (WP_231592652.1, 160 aa), I8N54_RS02400 (WP_140194102.1, 187 aa)
- AtpE, FoF1-type ATP synthase, membrane subunit c/Archaeal/vacuolar-type H+-ATPase, subunit K (COG0636; EC 7.1.2.2): I8N54_RS02390 (WP_140194104.1, 78 aa)
- AtpZ, FoF1-type ATP synthase AtpZ/Atp1/AtpQ subunit, putative Ca2+/Mg2+ transporter (COG5336; EC 7.1.2.2): I8N54_RS02380 (WP_140194106.1, 109 aa)
Not found in this genome: AtpI (COG3312), Atp1 (COG5756), AtpR (COG5757)

Pathway or system: FoF1-type ATP synthase.
